Thiamine diphosphate biosynthesis in Alicycliphilus denitrificans K601

Class: Cofactor biosynthesis. Proteins placed by automatic annotation (unreviewed entries).

Sub-pathway: thiamine diphosphate from thiamine phosphate
Step 1 of 1: thiamine-phosphate kinase (EC 2.7.4.16). Genes: thiL (Alide2_4405, F4G8I5)
  thiamine phosphate + ATP = thiamine diphosphate + ADP [RHEA:15913]

Not placed at a step:
Member: D-amino-acid oxidase (EC 1.4.3.3). Genes: Alide2_3107 (F4G7B9)
  a D-alpha-amino acid + O2 + H2O = a 2-oxocarboxylate + H2O2 + NH4(+) [RHEA:21816]
Member: phosphomethylpyrimidine synthase (EC 4.1.99.17). Genes: thiC (Alide2_4044, F4G4E7)
  5-amino-1-(5-phospho-beta-D-ribosyl)imidazole + S-adenosyl-L-methionine = 4-amino-2-methyl-5-(phosphooxymethyl)pyrimidine + CO + 5'-deoxyadenosine + formate + L-methionine + 3 H(+) [RHEA:24840]
Member: thiazole synthase (EC 2.8.1.10). Genes: thiG (Alide2_3109, F4G7C1)
  [ThiS sulfur-carrier protein]-C-terminal-Gly-aminoethanethioate + 2-iminoacetate + 1-deoxy-D-xylulose 5-phosphate = [ThiS sulfur-carrier protein]-C-terminal Gly-Gly + 2-[(2R,5Z)-2-carboxy-4-methylthiazol-5(2H)-ylidene]ethyl phosphate + 2 H2O + H(+) [RHEA:26297]
Other members. Genes: Alide2_3106 (F4G7B8), Alide2_3882 (F4GFW7)
